Pathway: Pyrimidine metabolism - Staphylococcus pettenkoferi
KEGG pathway spet00240
Organism: Staphylococcus pettenkoferi (Prokaryotes > Bacteria > Bacilli > Staphylococcus)
Genes are placed on KEGG's reference pathway by orthology. The organism may not use every step.
Class: Metabolism > Nucleotide metabolism

[Pyrimidine deoxyribonucleotide biosynthesis, UDP => dTTP (module M00938, complete in this genome)]
1) UDP => dUDP. dUDP + Thioredoxin disulfide + H2O <=> Thioredoxin + UDP (R02018, EC 1.17.4.1). Catalysed by ribonucleoside-diphosphate reductase alpha chain: CEP67_10615; ribonucleoside-diphosphate reductase beta chain: nrdF (CEP67_10620).
2) dUDP <=> dUTP. ATP + dUDP <=> ADP + dUTP (R02331, EC 2.7.4.6). Catalysed by nucleoside-diphosphate kinase: CEP67_01885.
3) dUTP => dUMP. dUTP + H2O <=> dUMP + Diphosphate (R02100, EC 3.6.1.23). Catalysed by dUTP diphosphatase: CEP67_10970.
4) dUMP => dTMP. dUMP + 5,10-Methylenetetrahydrofolate <=> Dihydrofolate + dTMP (R02101, EC 2.1.1.45). Catalysed by thymidylate synthase: CEP67_01720.
5) dTMP => dTDP. ATP + dTMP <=> ADP + dTDP (R02094, EC 2.7.4.9). Catalysed by dTMP kinase: CEP67_09145.
6) dTDP <=> dTTP. ATP + dTDP <=> ADP + dTTP (R02093, EC 2.7.4.6). Catalysed by nucleoside-diphosphate kinase: CEP67_01885.

[Pyrimidine ribonucleotide biosynthesis, UMP => UDP/UTP,CDP/CTP (module M00052, complete in this genome)]
1) UMP <=> UDP. ATP + UMP <=> ADP + UDP (R00158, EC 2.7.4.22). Catalysed by uridylate kinase: CEP67_00980.
2) UDP <=> UTP. ATP + UDP <=> ADP + UTP (R00156, EC 2.7.4.6). Catalysed by nucleoside-diphosphate kinase: CEP67_01885.
3) UTP => CTP. ATP + UTP + Ammonia <=> ADP + Orthophosphate + CTP (R00571, EC 6.3.4.2). Catalysed by CTP synthase: CEP67_04655. Alternatively: ATP + UTP + L-Glutamine + H2O <=> ADP + Orthophosphate + CTP + L-Glutamate (R00573, EC 6.3.4.2). Catalysed by CTP synthase: CEP67_04655.
4) CTP <=> CDP. ATP + CDP <=> ADP + CTP (R00570, EC 2.7.4.6). Catalysed by nucleoside-diphosphate kinase: CEP67_01885.

[Deoxyribonucleotide biosynthesis, ADP/GDP/CDP/UDP => dATP/dGTP/dCTP/dUTP (module M00053, complete in this genome)]
1) ADP => dADP. dADP + Thioredoxin disulfide + H2O <=> Thioredoxin + ADP (R02017, EC 1.17.4.1). Catalysed by ribonucleoside-diphosphate reductase alpha chain: CEP67_10615; ribonucleoside-diphosphate reductase beta chain: nrdF.
2) dADP => dATP. ATP + dADP <=> ADP + dATP (R01137, EC 2.7.4.6). Catalysed by nucleoside-diphosphate kinase: CEP67_01885.
3) New starting compound: GDP => dGDP. dGDP + Thioredoxin disulfide + H2O <=> GDP + Thioredoxin (R02019, EC 1.17.4.1). Catalysed by ribonucleoside-diphosphate reductase alpha chain: CEP67_10615; ribonucleoside-diphosphate reductase beta chain: nrdF.
4) dGDP => dGTP. ATP + dGDP <=> ADP + dGTP (R01857, EC 2.7.4.6). Catalysed by nucleoside-diphosphate kinase: CEP67_01885.
5) New starting compound: CDP => dCDP. dCDP + Thioredoxin disulfide + H2O <=> Thioredoxin + CDP (R02024, EC 1.17.4.1). Catalysed by ribonucleoside-diphosphate reductase alpha chain: CEP67_10615; ribonucleoside-diphosphate reductase beta chain: nrdF.
6) dCDP <=> dCTP. ATP + dCDP <=> ADP + dCTP (R02326, EC 2.7.4.6). Catalysed by nucleoside-diphosphate kinase: CEP67_01885.
7) New starting compound: UDP => dUDP. Reaction R02018 (CEP67_10615, nrdF), as in step 1 of module M00938.
8) dUDP <=> dUTP. Reaction R02331 (CEP67_01885), as in step 2 of module M00938.

[De novo pyrimidine biosynthesis, glutamine (+ PRPP) => UMP (module M00051, partly present)]
1) L-Glutamine => Carbamoyl phosphate. 2 ATP + L-Glutamine + HCO3- + H2O <=> 2 ADP + Orthophosphate + L-Glutamate + Carbamoyl phosphate (R00575, EC 6.3.5.5). Catalysed by carbamoyl-phosphate synthase large subunit: CEP67_00705; carbamoyl-phosphate synthase small subunit: CEP67_00700.
2) Carbamoyl phosphate => N-Carbamoyl-L-aspartate. Carbamoyl phosphate + L-Aspartate <=> Orthophosphate + N-Carbamoyl-L-aspartate (R01397, EC 2.1.3.2). Catalysed by aspartate carbamoyltransferase catalytic subunit: CEP67_00690.
3) N-Carbamoyl-L-aspartate <=> (S)-Dihydroorotate. (S)-Dihydroorotate + H2O <=> N-Carbamoyl-L-aspartate (R01993, EC 3.5.2.3). Catalysed by dihydroorotase: CEP67_00695.
4) (S)-Dihydroorotate <=> Orotate. (S)-Dihydroorotate + Fumarate <=> Orotate + Succinate (R01867, EC 1.3.98.1). Catalysed by dihydroorotate dehydrogenase (fumarate): CEP67_06915.
5) Orotate + 5-Phospho-alpha-D-ribose 1-diphosphate <=> Orotidine 5'-phosphate. Orotidine 5'-phosphate + Diphosphate <=> Orotate + 5-Phospho-alpha-D-ribose 1-diphosphate (R01870, EC 2.4.2.10). Catalysed by orotate phosphoribosyltransferase: CEP67_00715.
6) Orotidine 5'-phosphate => UMP. Orotidine 5'-phosphate <=> UMP + CO2 (R00965, EC 4.1.1.23). Catalysed by orotidine-5'-phosphate decarboxylase: CEP67_00710.

[Further reactions]
Uracil => UMP. UMP + Diphosphate <=> Uracil + 5-Phospho-alpha-D-ribose 1-diphosphate (R00966, EC 2.4.2.9). Catalysed by uracil phosphoribosyltransferase: CEP67_04585; pyrimidine operon attenuation protein / uracil phosphoribosyltransferase: CEP67_00680.
Uridine => UMP. ATP + Uridine <=> ADP + UMP (R00964, EC 2.7.1.48). Catalysed by uridine kinase: CEP67_02525.
Uridine => UMP. UTP + Uridine <=> UDP + UMP (R00967). Catalysed by uridine kinase: CEP67_02525.
Uridine => UMP. GTP + Uridine <=> GDP + UMP (R00968, EC 2.7.1.48). Catalysed by uridine kinase: CEP67_02525.
Uridine => UMP. ITP + Uridine <=> IDP + UMP (R00970). Catalysed by uridine kinase: CEP67_02525.
Uridine => UMP. dGTP + Uridine <=> dGDP + UMP (R01880). Catalysed by uridine kinase: CEP67_02525.
Uridine => UMP. dTTP + Uridine <=> dTDP + UMP (R02097). Catalysed by uridine kinase: CEP67_02525.
Uridine => UMP. dCTP + Uridine <=> dCDP + UMP (R02327). Catalysed by uridine kinase: CEP67_02525.
Uridine => UMP. dUTP + Uridine <=> dUDP + UMP (R02332). Catalysed by uridine kinase: CEP67_02525.
dUMP => dUDP. ATP + dUMP <=> ADP + dUDP (R02098, EC 2.7.4.9). Catalysed by dTMP kinase: CEP67_09145.
Deoxyuridine => dUMP. ATP + Deoxyuridine <=> ADP + dUMP (R02099, EC 2.7.1.21). Catalysed by thymidine kinase: CEP67_04620.
Thymidine => dTMP. ATP + Thymidine <=> ADP + dTMP (R01567, EC 2.7.1.21). Catalysed by thymidine kinase: CEP67_04620.
Cytidine => CMP. ATP + Cytidine <=> ADP + CMP (R00513, EC 2.7.1.48). Catalysed by uridine kinase: CEP67_02525.
Cytidine => CMP. UTP + Cytidine <=> UDP + CMP (R00516). Catalysed by uridine kinase: CEP67_02525.
CMP <=> CDP. ATP + CMP <=> ADP + CDP (R00512, EC 2.7.4.25). Catalysed by CMP/dCMP kinase: CEP67_01925.
dCMP => dUMP. dCMP + H2O <=> dUMP + Ammonia (R01663, EC 3.5.4.12). Catalysed by dCMP deaminase: CEP67_02410.
Deoxycytidine => dCMP. ATP + Deoxycytidine <=> ADP + dCMP (R01666, EC 2.7.1.74). Catalysed by deoxyadenosine/deoxycytidine kinase: CEP67_09820.
dCMP <=> dCDP. ATP + dCMP <=> ADP + dCDP (R01665, EC 2.7.4.25). Catalysed by CMP/dCMP kinase: CEP67_01925.
2'-Deoxy-5-hydroxymethylcytidine-5'-diphosphate => 2'-Deoxy-5-hydroxymethylcytidine-5'-triphosphate. 2'-Deoxy-5-hydroxymethylcytidine-5'-diphosphate + ATP <=> 2'-Deoxy-5-hydroxymethylcytidine-5'-triphosphate + ADP (R00139, EC 2.7.4.6). Catalysed by nucleoside-diphosphate kinase: CEP67_01885.
Cytidine => CMP. GTP + Cytidine <=> GDP + CMP (R00517, EC 2.7.1.48). Catalysed by uridine kinase: CEP67_02525.
Cytidine => CMP. dATP + Cytidine <=> dADP + CMP (R01548). Catalysed by uridine kinase: CEP67_02525.
Cytidine => CMP. dGTP + Cytidine <=> dGDP + CMP (R02091). Catalysed by uridine kinase: CEP67_02525.
Cytidine => CMP. dCTP + Cytidine <=> dCDP + CMP (R02371). Catalysed by uridine kinase: CEP67_02525.
Cytidine => CMP. dUTP + Cytidine <=> dUDP + CMP (R02372). Catalysed by uridine kinase: CEP67_02525.
2',3'-Cyclic UMP => 3'-UMP. 2',3'-Cyclic UMP + H2O <=> 3'-UMP (R03538, EC 3.1.4.16). Catalysed by 2',3'-cyclic-nucleotide 2'-phosphodiesterase / 3'-nucleotidase: CEP67_11915; 2',3'-cyclic-nucleotide 2'-phosphodiesterase: CEP67_01125.
3'-UMP => Uridine. 3'-UMP + H2O <=> Uridine + Orthophosphate (R01877, EC 3.1.3.6). Catalysed by 2',3'-cyclic-nucleotide 2'-phosphodiesterase / 3'-nucleotidase: CEP67_11915.
2',3'-Cyclic CMP => 3'-CMP. 2',3'-Cyclic CMP + H2O <=> 3'-CMP (R03929, EC 3.1.4.16). Catalysed by 2',3'-cyclic-nucleotide 2'-phosphodiesterase / 3'-nucleotidase: CEP67_11915; 2',3'-cyclic-nucleotide 2'-phosphodiesterase: CEP67_01125.
3'-CMP => Cytidine. 3'-CMP + H2O <=> Cytidine + Orthophosphate (R02370, EC 3.1.3.6). Catalysed by 2',3'-cyclic-nucleotide 2'-phosphodiesterase / 3'-nucleotidase: CEP67_11915.

[Modules complete in this genome]
Pyrimidine ribonucleotide biosynthesis, UMP => UDP/UTP,CDP/CTP (M00052)
Deoxyribonucleotide biosynthesis, ADP/GDP/CDP/UDP => dATP/dGTP/dCTP/dUTP (M00053)
Pyrimidine deoxyribonucleotide biosynthesis, UDP => dTTP (M00938)
